D-glucarate degradation in Streptomyces fodineus

Class: Carbohydrate acid metabolism. Proteins placed by automatic annotation (unreviewed entries).

Sub-pathway: 2,5-dioxopentanoate from D-glucarate
Step 2 of 2: 5-dehydro-4-deoxyglucarate dehydratase (EC 4.2.1.41). Genes: BFF78_28250 (A0A1D7YFN0), BFF78_31840 (A0A1D7YHG3)
  5-dehydro-4-deoxy-D-glucarate + H(+) = 2,5-dioxopentanoate + CO2 + H2O [RHEA:24608]
